Transport, periplasmatic in Bacteroides sp D2 (part 3 of 5)
Subsystem of AGORA2 Bacteroides sp D2, a genome-scale metabolic model of Bacteroides sp D2, version 2.01. It holds 843 reactions.

reaction | equation | compartment | EC | gene rule | PMID
DLB_GLCt2pp: Glucuronate transport in via proton symport Deleobuvir Glucuronide, periplasmatic | Deleobuvir Glucuronide [periplasm] + H+ [periplasm] => Deleobuvir Glucuronide [cytosol] + H+ [cytosol] | several | - | - | -
DLBtepp: beta-glucuronidase reaction product export Deleobuvir, periplasmatic | Deleobuvir [cytosol] => Deleobuvir [periplasm] | several | - | - | -
DLBtex: Deleobuvir diffusion extracellular to periplasm | Deleobuvir [extracellular space] <=> Deleobuvir [periplasm] | several | - | - | -
DNPZ_5DEStepp: beta-glucuronidase reaction product export 5-O-Desmethyl Donepezil, periplasmatic | 5-O-Desmethyl Donepezil [cytosol] => 5-O-Desmethyl Donepezil [periplasm] | several | - | - | -
DNPZ_5DEStex: 5-O-Desmethyl Donepezil diffusion extracellular to periplasm | 5-O-Desmethyl Donepezil [extracellular space] <=> 5-O-Desmethyl Donepezil [periplasm] | several | - | - | -
DNPZ_6DEStepp: beta-glucuronidase reaction product export 6-O-Desmethyldonepezil, periplasmatic | 6-O-Desmethyldonepezil [cytosol] => 6-O-Desmethyldonepezil [periplasm] | several | - | - | -
DNPZ_6DEStex: 6-O-Desmethyldonepezil diffusion extracellular to periplasm | 6-O-Desmethyldonepezil [extracellular space] <=> 6-O-Desmethyldonepezil [periplasm] | several | - | - | -
DNPZ_M11tex: Donepezil Metabolite M11 diffusion extracellular to periplasm | Donepezil Metabolite M11 [extracellular space] <=> Donepezil Metabolite M11 [periplasm] | several | - | - | -
DNPZ_M11t2pp: Glucuronate transport in via proton symport Donepezil Metabolite M11, periplasmatic | Donepezil Metabolite M11 [periplasm] + H+ [periplasm] => Donepezil Metabolite M11 [cytosol] + H+ [cytosol] | several | - | - | -
DNPZ_M12tex: Donepezil Metabolite M12 diffusion extracellular to periplasm | Donepezil Metabolite M12 [extracellular space] <=> Donepezil Metabolite M12 [periplasm] | several | - | - | -
DNPZ_M12t2pp: Glucuronate transport in via proton symport Donepezil Metabolite M12, periplasmatic | Donepezil Metabolite M12 [periplasm] + H+ [periplasm] => Donepezil Metabolite M12 [cytosol] + H+ [cytosol] | several | - | - | -
DNPZ_M13tex: Donepezil Metabolite M13 diffusion extracellular to periplasm | Donepezil Metabolite M13 [extracellular space] <=> Donepezil Metabolite M13 [periplasm] | several | - | - | -
DNPZ_M13t2pp: Glucuronate transport in via proton symport Donepezil Metabolite M13, periplasmatic | Donepezil Metabolite M13 [periplasm] + H+ [periplasm] => Donepezil Metabolite M13 [cytosol] + H+ [cytosol] | several | - | - | -
DNPZ_M14tex: Donepezil Metabolite M14 diffusion extracellular to periplasm | Donepezil Metabolite M14 [extracellular space] <=> Donepezil Metabolite M14 [periplasm] | several | - | - | -
DNPZ_M14t2pp: Glucuronate transport in via proton symport Donepezil Metabolite M14, periplasmatic | Donepezil Metabolite M14 [periplasm] + H+ [periplasm] => Donepezil Metabolite M14 [cytosol] + H+ [cytosol] | several | - | - | -
DNPZ_M9tepp: beta-glucuronidase reaction product export Donepezil Metabolite M9, periplasmatic | Donepezil Metabolite M9 [cytosol] => Donepezil Metabolite M9 [periplasm] | several | - | - | -
DNPZ_M9tex: Donepezil Metabolite M9 diffusion extracellular to periplasm | Donepezil Metabolite M9 [extracellular space] <=> Donepezil Metabolite M9 [periplasm] | several | - | - | -
DOH_ETR_GLCtex: Etravarine Dihydroxylated Glucuronide diffusion extracellular to periplasm | Etravarine Dihydroxylated Glucuronide [extracellular space] <=> Etravarine Dihydroxylated Glucuronide [periplasm] | several | - | - | -
DOH_ETR_GLCt2pp: Glucuronate transport in via proton symport Etravarine Dihydroxylated Glucuronide, periplasmatic | Etravarine Dihydroxylated Glucuronide [periplasm] + H+ [periplasm] => Etravarine Dihydroxylated Glucuronide [cytosol] + H+ [cytosol] | several | - | - | -
DOH_ETRtepp: beta-glucuronidase reaction product export Etravarine Dihydroxylated (M4  M5  M6), periplasmatic | Etravarine Dihydroxylated (M4, M5, M6) [cytosol] => Etravarine Dihydroxylated (M4, M5, M6) [periplasm] | several | - | - | -
DOH_ETRtex: Etravarine Dihydroxylated (M4, M5, M6) diffusion extracellular to periplasm | Etravarine Dihydroxylated (M4, M5, M6) [extracellular space] <=> Etravarine Dihydroxylated (M4, M5, M6) [periplasm] | several | - | - | -
DOH_VCZ_GLCtex: Dihydroxyvoriconazole Glucuronide diffusion extracellular to periplasm | Dihydroxyvoriconazole Glucuronide [extracellular space] <=> Dihydroxyvoriconazole Glucuronide [periplasm] | several | - | - | -
DOH_VCZ_GLCt2pp: Glucuronate transport in via proton symport Dihydroxyvoriconazole Glucuronide, periplasmatic | Dihydroxyvoriconazole Glucuronide [periplasm] + H+ [periplasm] => Dihydroxyvoriconazole Glucuronide [cytosol] + H+ [cytosol] | several | - | - | -
DOH_VCZtepp: beta-glucuronidase reaction product export Dihydroxyvoriconazole, periplasmatic | Dihydroxyvoriconazole [cytosol] => Dihydroxyvoriconazole [periplasm] | several | - | - | -
DOH_VCZtex: Dihydroxyvoriconazole diffusion extracellular to periplasm | Dihydroxyvoriconazole [extracellular space] <=> Dihydroxyvoriconazole [periplasm] | several | - | - | -
DURItex: Deoxyuridine diffusion extracellular to periplasm | Deoxyuridine [extracellular space] <=> Deoxyuridine [periplasm] | several | - | - | -
DURIt2pp: deoxyuridine transport in via proton symport, periplasmatic | Deoxyuridine [periplasm] + H+ [periplasm] => Deoxyuridine [cytosol] + H+ [cytosol] | several | - | - | -
DXO_GLCtex: Dextrorphan O-Glucuronide diffusion extracellular to periplasm | Dextrorphan O-Glucuronide [extracellular space] <=> Dextrorphan O-Glucuronide [periplasm] | several | - | - | -
DXO_GLCt2pp: Glucuronate transport in via proton symport Dextrorphan O-Glucuronide, periplasmatic | Dextrorphan O-Glucuronide [periplasm] + H+ [periplasm] => Dextrorphan O-Glucuronide [cytosol] + H+ [cytosol] | several | - | - | -
DXOtepp: beta-glucuronidase reaction product export Dextrorphan, periplasmatic | Dextrorphan [cytosol] => Dextrorphan [periplasm] | several | - | - | -
DXOtex: Dextrorphan diffusion extracellular to periplasm | Dextrorphan [extracellular space] <=> Dextrorphan [periplasm] | several | - | - | -
EFV_GLCtex: Efavirenz Glucuronide diffusion extracellular to periplasm | Efavirenz Glucuronide [extracellular space] <=> Efavirenz Glucuronide [periplasm] | several | - | - | -
EFV_GLCt2pp: Glucuronate transport in via proton symport Efavirenz Glucuronide, periplasmatic | Efavirenz Glucuronide [periplasm] + H+ [periplasm] => Efavirenz Glucuronide [cytosol] + H+ [cytosol] | several | - | - | -
EFVtepp: beta-glucuronidase reaction product export Efavirenz, periplasmatic | Efavirenz [cytosol] => Efavirenz [periplasm] | several | - | - | -
EFVtex: Efavirenz diffusion extracellular to periplasm | Efavirenz [extracellular space] <=> Efavirenz [periplasm] | several | - | - | -
ELTR_GLCtex: Eltrombopag Glucuronide (M2) diffusion extracellular to periplasm | Eltrombopag Glucuronide (M2) [extracellular space] <=> Eltrombopag Glucuronide (M2) [periplasm] | several | - | - | -
ELTR_GLCt2pp: Glucuronate transport in via proton symport Eltrombopag Glucuronide (M2), periplasmatic | Eltrombopag Glucuronide (M2) [periplasm] + H+ [periplasm] => Eltrombopag Glucuronide (M2) [cytosol] + H+ [cytosol] | several | - | - | -
ELTR_M3tex: Eltrombopag M3 (Glucuronide Conjugate) diffusion extracellular to periplasm | Eltrombopag M3 (Glucuronide Conjugate) [extracellular space] <=> Eltrombopag M3 (Glucuronide Conjugate) [periplasm] | several | - | - | -
ELTR_M3t2pp: Glucuronate transport in via proton symport Eltrombopag M3 (Glucuronide Conjugate), periplasmatic | Eltrombopag M3 (Glucuronide Conjugate) [periplasm] + H+ [periplasm] => Eltrombopag M3 (Glucuronide Conjugate) [cytosol] + H+ [cytosol] | several | - | - | -
ELTR_M4tex: Eltrombopag M4 (Glucuronide Conjugate) diffusion extracellular to periplasm | Eltrombopag M4 (Glucuronide Conjugate) [extracellular space] <=> Eltrombopag M4 (Glucuronide Conjugate) [periplasm] | several | - | - | -
ELTR_M4t2pp: Glucuronate transport in via proton symport Eltrombopag M4 (Glucuronide Conjugate), periplasmatic | Eltrombopag M4 (Glucuronide Conjugate) [periplasm] + H+ [periplasm] => Eltrombopag M4 (Glucuronide Conjugate) [cytosol] + H+ [cytosol] | several | - | - | -
ELTRtepp: beta-glucuronidase reaction product export Eltrombopag, periplasmatic | Eltrombopag [cytosol] => Eltrombopag [periplasm] | several | - | - | -
ELTRtex: Eltrombopag diffusion extracellular to periplasm | Eltrombopag [extracellular space] <=> Eltrombopag [periplasm] | several | - | - | -
ESTRADIOLGLCtex: 17beta-estradiol 3-glucosiduronic acid diffusion extracellular to periplasm | 17beta-estradiol 3-glucosiduronic acid [extracellular space] <=> 17beta-estradiol 3-glucosiduronic acid [periplasm] | several | - | - | -
ESTRADIOLtepp: beta-glucuronidase reaction product export estradiol, periplasmatic | Estradiol c [cytosol] => Estradiol c [periplasm] | several | - | - | -
ESTRADIOLtex: estradiol diffusion extracellular to periplasm | Estradiol c [extracellular space] <=> Estradiol c [periplasm] | several | - | - | -
ESTRIOLGLCtex: 16-Glucuronide-estriol diffusion extracellular to periplasm | 16-Glucuronide-estriol [extracellular space] <=> 16-Glucuronide-estriol [periplasm] | several | - | - | -
ESTRIOLtepp: beta-glucuronidase reaction product export estriol, periplasmatic | Estriol c [cytosol] => Estriol c [periplasm] | several | - | - | -
ESTRIOLtex: estriol diffusion extracellular to periplasm | Estriol c [extracellular space] <=> Estriol c [periplasm] | several | - | - | -
ESTRONEGLCtex: estrone 3-glucosiduronic acid diffusion extracellular to periplasm | estrone 3-glucosiduronic acid [extracellular space] <=> estrone 3-glucosiduronic acid [periplasm] | several | - | - | -
ESTRONEtex: estrone diffusion extracellular to periplasm | Estrone cytosol [extracellular space] <=> Estrone cytosol [periplasm] | several | - | - | -
ESTRONEtpp: beta-glucuronidase reaction product export estrone, periplasmatic | Estrone cytosol [cytosol] => Estrone cytosol [periplasm] | several | - | - | -
EZTMB_GLCtex: Ezetimibe Glucuronide diffusion extracellular to periplasm | Ezetimibe Glucuronide [extracellular space] <=> Ezetimibe Glucuronide [periplasm] | several | - | - | -
EZTMB_GLCt2pp: Glucuronate transport in via proton symport Ezetimibe Glucuronide, periplasmatic | Ezetimibe Glucuronide [periplasm] + H+ [periplasm] => Ezetimibe Glucuronide [cytosol] + H+ [cytosol] | several | - | - | -
EZTMBtepp: beta-glucuronidase reaction product export Ezetimibe, periplasmatic | Ezetimibe [cytosol] => Ezetimibe [periplasm] | several | - | - | -
EZTMBtex: Ezetimibe diffusion extracellular to periplasm | Ezetimibe [extracellular space] <=> Ezetimibe [periplasm] | several | - | - | -
FE2tex: Fe2+ diffusion extracellular to periplasm | Fe2+ [extracellular space] <=> Fe2+ [periplasm] | several | - | - | -
FE2abcpp: iron (II) transport via ABC system, periplasmatic | ATP [cytosol] + Fe2+ [periplasm] + H2O [cytosol] => ADP [cytosol] + Fe2+ [cytosol] + H+ [cytosol] + phosphate [cytosol] | several | - | - | -
FE3tex: Fe3+ diffusion extracellular to periplasm | Fe3+ [extracellular space] <=> Fe3+ [periplasm] | several | - | - | -
FE3abcpp: iron (III) transport via ABC system, periplasmatic | ATP [cytosol] + Fe3+ [periplasm] + H2O [cytosol] => ADP [cytosol] + Fe3+ [cytosol] + H+ [cytosol] + phosphate [cytosol] | several | 3.6.3.30 | - | -
FORtex: Formate diffusion extracellular to periplasm | Formate [extracellular space] <=> Formate [periplasm] | several | - | - | -
FORtpp: formate transport via diffusion, periplasmatic | Formate [periplasm] <=> Formate [cytosol] | several | - | - | -
FRUtex: D-Fructose diffusion extracellular to periplasm | D-Fructose [extracellular space] <=> D-Fructose [periplasm] | several | - | - | -
FUMtex: Fumarate diffusion extracellular to periplasm | Fumarate [extracellular space] <=> Fumarate [periplasm] | several | - | - | -
FUMt2pp: fumarate irreversible transport via symport, periplasmatic | Fumarate [periplasm] + H+ [periplasm] => Fumarate [cytosol] + H+ [cytosol] | several | - | - | -
FVSGLUCtex: fluvstatin-glucuronide diffusion extracellular to periplasm | fluvstatin-glucuronide [extracellular space] <=> fluvstatin-glucuronide [periplasm] | several | - | - | -
FVSGLUCt2pp: Glucuronate transport in via proton symport fluvstatin-glucuronide, periplasmatic | fluvstatin-glucuronide [periplasm] + H+ [periplasm] => fluvstatin-glucuronide [cytosol] + H+ [cytosol] | several | - | - | -
FVSTETGLUtex: des-isopropyl-dihydro-fluvastatin-tetranor-glucuronide diffusion extracellular to periplasm | des-isopropyl-dihydro-fluvastatin-tetranor-glucuronide [extracellular space] <=> des-isopropyl-dihydro-fluvastatin-tetranor-glucuronide [periplasm] | several | - | - | -
FVSTETGLUt2pp: Glucuronate transport in via proton symport des-isopropyl-dihydro-fluvastatin-tetranor-glucuronide, periplasmatic | des-isopropyl-dihydro-fluvastatin-tetranor-glucuronide [periplasm] + H+ [periplasm] => des-isopropyl-dihydro-fluvastatin-tetranor-glucuronide [cytosol] + H+ [cytosol] | several | - | - | -
FVSTETtepp: beta-glucuronidase reaction product export des-isopropyl-dihydro-fluvastatin-tetranor, periplasmatic | des-isopropyl-dihydro-fluvastatin-tetranor [cytosol] => des-isopropyl-dihydro-fluvastatin-tetranor [periplasm] | several | - | - | -
FVSTETtex: des-isopropyl-dihydro-fluvastatin-tetranor diffusion extracellular to periplasm | des-isopropyl-dihydro-fluvastatin-tetranor [extracellular space] <=> des-isopropyl-dihydro-fluvastatin-tetranor [periplasm] | several | - | - | -
FVStepp: beta-glucuronidase reaction product export fluvastatin, periplasmatic | fluvastatin [cytosol] => fluvastatin [periplasm] | several | - | - | -
FVStex: fluvastatin diffusion extracellular to periplasm | fluvastatin [extracellular space] <=> fluvastatin [periplasm] | several | - | - | -
GALTtex: galactitol diffusion extracellular to periplasm | galactitol [extracellular space] <=> galactitol [periplasm] | several | - | - | -
GALTptspp: Galactitol transport via PEP:Pyr PTS, periplasmatic | galactitol [periplasm] + Phosphoenolpyruvate [cytosol] => Galactitol 1-phosphate [cytosol] + Pyruvate [cytosol] | several | - | - | -
GALURt2rpp: galacturonate transport in via proton symport, periplasmatic | D-Galacturonate [cytosol] + H+ [cytosol] <=> D-Galacturonate [periplasm] + H+ [periplasm] | several | - | - | -
GALURtex: D-Galacturonate diffusion extracellular to periplasm | D-Galacturonate [extracellular space] <=> D-Galacturonate [periplasm] | several | - | - | -
GALtex: D-Galactose diffusion extracellular to periplasm | D-Galactose [extracellular space] <=> D-Galactose [periplasm] | several | - | - | -
GALt1rpp: Galactose Transport (Uniport), periplasmatic | D-Galactose [periplasm] <=> D-Galactose [cytosol] | several | - | - | -
GBBTNtex: gamma-butyrobetaine diffusion extracellular to periplasm | gamma-butyrobetaine [extracellular space] <=> gamma-butyrobetaine [periplasm] | several | - | - | -
GBBTNabcpp: gbbtn[c] ABC transport, periplasmatic | ATP [cytosol] + gamma-butyrobetaine [periplasm] + H2O [cytosol] => ADP [cytosol] + gamma-butyrobetaine [cytosol] + H+ [cytosol] + phosphate [cytosol] | several | - | - | -
GLC3MEACPtex: glucuronide-conjugate of 3-methoxy-acetaminophen diffusion extracellular to periplasm | glucuronide-conjugate of 3-methoxy-acetaminophen [extracellular space] <=> glucuronide-conjugate of 3-methoxy-acetaminophen [periplasm] | several | - | - | -
GLC3MEACPt2pp: Glucuronate transport in via proton symport glucuronide-conjugate of 3-methoxy-acetaminophen, periplasmatic | glucuronide-conjugate of 3-methoxy-acetaminophen [periplasm] + H+ [periplasm] => glucuronide-conjugate of 3-methoxy-acetaminophen [cytosol] + H+ [cytosol] | several | - | - | -
GLCURtex: D-glucuronate diffusion extracellular to periplasm | D-glucuronate [extracellular space] <=> D-glucuronate [periplasm] | several | - | - | -
GLCURt2rpp: glucuronate transport in via proton symport, periplasmatic | D-glucuronate [periplasm] + H+ [periplasm] <=> D-glucuronate [cytosol] + H+ [cytosol] | several | - | - | -
GLTMN_GLCtex: Galantamine Glucuronide diffusion extracellular to periplasm | Galantamine Glucuronide [extracellular space] <=> Galantamine Glucuronide [periplasm] | several | - | - | -
GLTMN_GLCt2pp: Glucuronate transport in via proton symport Galantamine Glucuronide, periplasmatic | Galantamine Glucuronide [periplasm] + H+ [periplasm] => Galantamine Glucuronide [cytosol] + H+ [cytosol] | several | - | - | -
GLTMNtepp: beta-glucuronidase reaction product export Galantamine, periplasmatic | Galantamine [cytosol] => Galantamine [periplasm] | several | - | - | -
GLTMNtex: Galantamine diffusion extracellular to periplasm | Galantamine [extracellular space] <=> Galantamine [periplasm] | several | - | - | -
GLYBtex: glycine betaine diffusion extracellular to periplasm | glycine betaine [extracellular space] <=> glycine betaine [periplasm] | several | - | - | -
GLYBabcpp: Glycine betaine transport via ABC system, periplasmatic | ATP [cytosol] + glycine betaine [periplasm] + H2O [cytosol] => ADP [cytosol] + glycine betaine [cytosol] + H+ [cytosol] + phosphate [cytosol] | several | - | - | -
GMFL_GLCtex: Gemfibrozil 1-O-Beta-Glucuronide diffusion extracellular to periplasm | Gemfibrozil 1-O-Beta-Glucuronide [extracellular space] <=> Gemfibrozil 1-O-Beta-Glucuronide [periplasm] | several | - | - | -
GMFL_GLCt2pp: Glucuronate transport in via proton symport Gemfibrozil 1-O-Beta-Glucuronide, periplasmatic | Gemfibrozil 1-O-Beta-Glucuronide [periplasm] + H+ [periplasm] => Gemfibrozil 1-O-Beta-Glucuronide [cytosol] + H+ [cytosol] | several | - | - | -
GMFL_MIII_GLCtex: M3 Glucuronide diffusion extracellular to periplasm | M3 Glucuronide [extracellular space] <=> M3 Glucuronide [periplasm] | several | - | - | -
GMFL_MIII_GLCt2pp: Glucuronate transport in via proton symport M3 Glucuronide, periplasmatic | M3 Glucuronide [periplasm] + H+ [periplasm] => M3 Glucuronide [cytosol] + H+ [cytosol] | several | - | - | -
GMFL_MIIItepp: beta-glucuronidase reaction product export Gemfibrozil M3 (Benzoic Acid Metabolite), periplasmatic | Gemfibrozil M3 (Benzoic Acid Metabolite) [cytosol] => Gemfibrozil M3 (Benzoic Acid Metabolite) [periplasm] | several | - | - | -
GMFL_MIIItex: Gemfibrozil M3 (Benzoic Acid Metabolite) diffusion extracellular to periplasm | Gemfibrozil M3 (Benzoic Acid Metabolite) [extracellular space] <=> Gemfibrozil M3 (Benzoic Acid Metabolite) [periplasm] | several | - | - | -
GMFL_MII_GLCtex: M2 Glucuronide diffusion extracellular to periplasm | M2 Glucuronide [extracellular space] <=> M2 Glucuronide [periplasm] | several | - | - | -
GMFL_MII_GLCt2pp: Glucuronate transport in via proton symport M2 Glucuronide, periplasmatic | M2 Glucuronide [periplasm] + H+ [periplasm] => M2 Glucuronide [cytosol] + H+ [cytosol] | several | - | - | -
GMFL_MIItepp: beta-glucuronidase reaction product export Gemfibrozil M2 (Benzyl Alcohol Metabolite), periplasmatic | Gemfibrozil M2 (Benzyl Alcohol Metabolite) [cytosol] => Gemfibrozil M2 (Benzyl Alcohol Metabolite) [periplasm] | several | - | - | -
GMFL_MIItex: Gemfibrozil M2 (Benzyl Alcohol Metabolite) diffusion extracellular to periplasm | Gemfibrozil M2 (Benzyl Alcohol Metabolite) [extracellular space] <=> Gemfibrozil M2 (Benzyl Alcohol Metabolite) [periplasm] | several | - | - | -
GMFL_MI_GLCtex: M1 Glucuronide diffusion extracellular to periplasm | M1 Glucuronide [extracellular space] <=> M1 Glucuronide [periplasm] | several | - | - | -
GMFL_MI_GLCt2pp: Glucuronate transport in via proton symport M1 Glucuronide, periplasmatic | M1 Glucuronide [periplasm] + H+ [periplasm] => M1 Glucuronide [cytosol] + H+ [cytosol] | several | - | - | -
GMFL_MItepp: beta-glucuronidase reaction product export Gemfibrozil M1 (4-Ring Hydroxylated Metabolite), periplasmatic | Gemfibrozil M1 (4-Ring Hydroxylated Metabolite) [cytosol] => Gemfibrozil M1 (4-Ring Hydroxylated Metabolite) [periplasm] | several | - | - | -
GMFL_MItex: Gemfibrozil M1 (4-Ring Hydroxylated Metabolite) diffusion extracellular to periplasm | Gemfibrozil M1 (4-Ring Hydroxylated Metabolite) [extracellular space] <=> Gemfibrozil M1 (4-Ring Hydroxylated Metabolite) [periplasm] | several | - | - | -
GMFLtepp: beta-glucuronidase reaction product export Gemfibrozil, periplasmatic | Gemfibrozil [cytosol] => Gemfibrozil [periplasm] | several | - | - | -
GMFLtex: Gemfibrozil diffusion extracellular to periplasm | Gemfibrozil [extracellular space] <=> Gemfibrozil [periplasm] | several | - | - | -
GSNtex: Guanosine diffusion extracellular to periplasm | Guanosine [extracellular space] <=> Guanosine [periplasm] | several | - | - | -
GSNt2rpp: Guanosine Transport in via Proton Symport Reversible, periplasmatic | Guanosine [periplasm] + H+ [periplasm] <=> Guanosine [cytosol] + H+ [cytosol] | several | - | - | -
GTACMPtex: glucuronide-thiomethyl-acetaminophen conjugate diffusion extracellular to periplasm | glucuronide-thiomethyl-acetaminophen conjugate [extracellular space] <=> glucuronide-thiomethyl-acetaminophen conjugate [periplasm] | several | - | - | -
GTACMPt2pp: Glucuronate transport in via proton symport glucuronide-thiomethyl-acetaminophen conjugate, periplasmatic | glucuronide-thiomethyl-acetaminophen conjugate [periplasm] + H+ [periplasm] => glucuronide-thiomethyl-acetaminophen conjugate [cytosol] + H+ [cytosol] | several | - | - | -
H2Otex: Water diffusion extracellular to periplasm | H2O [extracellular space] <=> H2O [periplasm] | several | - | - | -
H2Otpp: H2O Transport via Diffusion, periplasmatic | H2O [periplasm] <=> H2O [cytosol] | several | - | - | -
H2tdpp: hydrogen transport, periplasmatic | Hydrogen [cytosol] <=> Hydrogen [periplasm] | several | - | - | -
H2tex: Hydrogen diffusion extracellular to periplasm | Hydrogen [extracellular space] <=> Hydrogen [periplasm] | several | - | - | -
HG2abcpp: Mercury (Hg+2) ABC transporter, periplasmatic | ATP [cytosol] + H2O [cytosol] + Hg2+ [cytosol] => ADP [cytosol] + H+ [cytosol] + Hg2+ [periplasm] + phosphate [cytosol] | several | - | - | -
HG2tex: Hg2+ diffusion extracellular to periplasm | Hg2+ [extracellular space] <=> Hg2+ [periplasm] | several | - | - | -
HST_37_DIGLCtex: Hesperetin 3,7-Diglucuronide diffusion extracellular to periplasm | Hesperetin 3,7-Diglucuronide [extracellular space] <=> Hesperetin 3,7-Diglucuronide [periplasm] | several | - | - | -
HST_37_DIGLCt2pp: Glucuronate transport in via proton symport Hesperetin 3 7-Diglucuronide, periplasmatic | H+ [periplasm] + Hesperetin 3,7-Diglucuronide [periplasm] => H+ [cytosol] + Hesperetin 3,7-Diglucuronide [cytosol] | several | - | - | -
HST_3GLC_7Stex: Hesperetin 3-O-Glucuronide 7-Sulfate diffusion extracellular to periplasm | Hesperetin 3-O-Glucuronide 7-Sulfate [extracellular space] <=> Hesperetin 3-O-Glucuronide 7-Sulfate [periplasm] | several | - | - | -
HST_3GLC_7St2pp: Glucuronate transport in via proton symport Hesperetin 3-O-Glucuronide 7-Sulfate, periplasmatic | H+ [periplasm] + Hesperetin 3-O-Glucuronide 7-Sulfate [periplasm] => H+ [cytosol] + Hesperetin 3-O-Glucuronide 7-Sulfate [cytosol] | several | - | - | -
HST_3_GLCtex: Hesperetin 3-O-Glucuronide (Aglycone Of Hesperidin) diffusion extracellular to periplasm | Hesperetin 3-O-Glucuronide (Aglycone Of Hesperidin) [extracellular space] <=> Hesperetin 3-O-Glucuronide (Aglycone Of Hesperidin) [periplasm] | several | - | - | -
HST_3_GLCt2pp: Glucuronate transport in via proton symport Hesperetin 3-O-Glucuronide (Aglycone Of Hesperidin), periplasmatic | H+ [periplasm] + Hesperetin 3-O-Glucuronide (Aglycone Of Hesperidin) [periplasm] => H+ [cytosol] + Hesperetin 3-O-Glucuronide (Aglycone Of Hesperidin) [cytosol] | several | - | - | -
HST_3_GLCtepp: beta-glucuronidase reaction product export Hesperetin 3-O-Glucuronide (Aglycone Of Hesperidin), periplasmatic | Hesperetin 3-O-Glucuronide (Aglycone Of Hesperidin) [cytosol] => Hesperetin 3-O-Glucuronide (Aglycone Of Hesperidin) [periplasm] | several | - | - | -
HST_3_Stepp: beta-glucuronidase reaction product export Hesperetin 3-O-Sulfate, periplasmatic | Hesperetin 3-O-Sulfate [cytosol] => Hesperetin 3-O-Sulfate [periplasm] | several | - | - | -
HST_3_Stex: Hesperetin 3-O-Sulfate diffusion extracellular to periplasm | Hesperetin 3-O-Sulfate [extracellular space] <=> Hesperetin 3-O-Sulfate [periplasm] | several | - | - | -
HST_7GLC_3Stex: Hesperetin 7-O-Glucuronide 3-Sulfate diffusion extracellular to periplasm | Hesperetin 7-O-Glucuronide 3-Sulfate [extracellular space] <=> Hesperetin 7-O-Glucuronide 3-Sulfate [periplasm] | several | - | - | -
HST_7GLC_3St2pp: Glucuronate transport in via proton symport Hesperetin 7-O-Glucuronide 3-Sulfate, periplasmatic | H+ [periplasm] + Hesperetin 7-O-Glucuronide 3-Sulfate [periplasm] => H+ [cytosol] + Hesperetin 7-O-Glucuronide 3-Sulfate [cytosol] | several | - | - | -
HST_7_GLCtex: Hesperetin 7-O-Glucuronide (Aglycone Of Hesperidin) diffusion extracellular to periplasm | Hesperetin 7-O-Glucuronide (Aglycone Of Hesperidin) [extracellular space] <=> Hesperetin 7-O-Glucuronide (Aglycone Of Hesperidin) [periplasm] | several | - | - | -
HST_7_GLCt2pp: Glucuronate transport in via proton symport Hesperetin 7-O-Glucuronide (Aglycone Of Hesperidin), periplasmatic | H+ [periplasm] + Hesperetin 7-O-Glucuronide (Aglycone Of Hesperidin) [periplasm] => H+ [cytosol] + Hesperetin 7-O-Glucuronide (Aglycone Of Hesperidin) [cytosol] | several | - | - | -
HST_7_GLCtepp: beta-glucuronidase reaction product export Hesperetin 7-O-Glucuronide (Aglycone Of Hesperidin), periplasmatic | Hesperetin 7-O-Glucuronide (Aglycone Of Hesperidin) [cytosol] => Hesperetin 7-O-Glucuronide (Aglycone Of Hesperidin) [periplasm] | several | - | - | -
HST_7_Stepp: beta-glucuronidase reaction product export Hesperetin 7-O-Sulfate, periplasmatic | Hesperetin 7-O-Sulfate [cytosol] => Hesperetin 7-O-Sulfate [periplasm] | several | - | - | -
HST_7_Stex: Hesperetin 7-O-Sulfate diffusion extracellular to periplasm | Hesperetin 7-O-Sulfate [extracellular space] <=> Hesperetin 7-O-Sulfate [periplasm] | several | - | - | -
HSTtepp: beta-glucuronidase reaction product export Hesperetin, periplasmatic | Hesperetin [cytosol] => Hesperetin [periplasm] | several | - | - | -
HSTtex: Hesperetin diffusion extracellular to periplasm | Hesperetin [extracellular space] <=> Hesperetin [periplasm] | several | - | - | -
Htex: proton diffusion extracellular to periplasm | H+ [extracellular space] <=> H+ [periplasm] | several | - | - | -
IBUPGLUCtex: ibuprofen acyl glucuronide diffusion extracellular to periplasm | ibuprofen acyl glucuronide [extracellular space] <=> ibuprofen acyl glucuronide [periplasm] | several | - | - | -
IBUPGLUCt2pp: Glucuronate transport in via proton symport ibuprofen acyl glucuronide, periplasmatic | H+ [periplasm] + ibuprofen acyl glucuronide [periplasm] => H+ [cytosol] + ibuprofen acyl glucuronide [cytosol] | several | - | - | -
IBUP_Stepp: beta-glucuronidase reaction product export ibuprofen-S, periplasmatic | ibuprofen-S [cytosol] => ibuprofen-S [periplasm] | several | - | - | -
IBUP_Stex: ibuprofen-S diffusion extracellular to periplasm | ibuprofen-S [extracellular space] <=> ibuprofen-S [periplasm] | several | - | - | -
IMN_GLCtex: Indomethacin Glucuronide diffusion extracellular to periplasm | Indomethacin Glucuronide [extracellular space] <=> Indomethacin Glucuronide [periplasm] | several | - | - | -
IMN_GLCt2pp: Glucuronate transport in via proton symport Indomethacin Glucuronide, periplasmatic | H+ [periplasm] + Indomethacin Glucuronide [periplasm] => H+ [cytosol] + Indomethacin Glucuronide [cytosol] | several | - | - | -
IMNtepp: beta-glucuronidase reaction product export Indomethacin, periplasmatic | Indomethacin [cytosol] => Indomethacin [periplasm] | several | - | - | -
IMNtex: Indomethacin diffusion extracellular to periplasm | Indomethacin [extracellular space] <=> Indomethacin [periplasm] | several | - | - | -
INDOLEtex: Indole diffusion extracellular to periplasm | Indole [extracellular space] <=> Indole [periplasm] | several | - | - | -
INDOLEt2rpp: Indole transport via proton symport, reversible, periplasmatic | H+ [periplasm] + Indole [periplasm] <=> H+ [cytosol] + Indole [cytosol] | several | - | - | -
INStex: Inosine diffusion extracellular to periplasm | Inosine [extracellular space] <=> Inosine [periplasm] | several | - | - | -
INSt2pp: Inosine Transport in via Proton Symport, Reversible, periplasmatic | H+ [periplasm] + Inosine [periplasm] <=> H+ [cytosol] + Inosine [cytosol] | several | - | - | -
INV_M1tex: Indanyl Glucuronide M1 diffusion extracellular to periplasm | Indanyl Glucuronide M1 [extracellular space] <=> Indanyl Glucuronide M1 [periplasm] | several | - | - | -
INV_M1t2pp: Glucuronate transport in via proton symport Indanyl Glucuronide M1, periplasmatic | H+ [periplasm] + Indanyl Glucuronide M1 [periplasm] => H+ [cytosol] + Indanyl Glucuronide M1 [cytosol] | several | - | - | -
INVtepp: beta-glucuronidase reaction product export Indinavir, periplasmatic | Indinavir [cytosol] => Indinavir [periplasm] | several | - | - | -
INVtex: Indinavir diffusion extracellular to periplasm | Indinavir [extracellular space] <=> Indinavir [periplasm] | several | - | - | -
ISOBUTtex: Isobutyrate, 2-Methylpropanoate diffusion extracellular to periplasm | Isobutyrate, 2-Methylpropanoate [extracellular space] <=> Isobutyrate, 2-Methylpropanoate [periplasm] | several | - | - | -
ISOBUTt2rpp: Isobutyrate transport via proton symport, periplasmatic | H+ [periplasm] + Isobutyrate, 2-Methylpropanoate [periplasm] <=> H+ [cytosol] + Isobutyrate, 2-Methylpropanoate [cytosol] | several | - | - | -
ISOCAPRtex: Isocaproate diffusion extracellular to periplasm | Isocaproate [extracellular space] <=> Isocaproate [periplasm] | several | - | - | -
ISOCAPRt2rpp: Isocaproate transport via proton symport, periplasmatic | H+ [periplasm] + Isocaproate [periplasm] <=> H+ [cytosol] + Isocaproate [cytosol] | several | - | - | -
ISOSORBIDE_5MN_GLCtex: Isosorbide 5-Mononitrate 2-Beta-D-Glucuronide diffusion extracellular to periplasm | Isosorbide 5-Mononitrate 2-Beta-D-Glucuronide [extracellular space] <=> Isosorbide 5-Mononitrate 2-Beta-D-Glucuronide [periplasm] | several | - | - | -
ISOSORBIDE_5MN_GLCt2pp: Glucuronate transport in via proton symport Isosorbide 5-Mononitrate 2-Beta-D-Glucuronide, periplasmatic | H+ [periplasm] + Isosorbide 5-Mononitrate 2-Beta-D-Glucuronide [periplasm] => H+ [cytosol] + Isosorbide 5-Mononitrate 2-Beta-D-Glucuronide [cytosol] | several | - | - | -
ISOSORBIDE_5MNtepp: beta-glucuronidase reaction product export Isosorbide 5-Mononitrate, periplasmatic | Isosorbide 5-Mononitrate [cytosol] => Isosorbide 5-Mononitrate [periplasm] | several | - | - | -
ISOSORBIDE_5MNtex: Isosorbide 5-Mononitrate  diffusion extracellular to periplasm | Isosorbide 5-Mononitrate [extracellular space] <=> Isosorbide 5-Mononitrate [periplasm] | several | - | - | -
ISOVALtex: Isovalerate, 3-Methylbutanoate diffusion extracellular to periplasm | Isovalerate, 3-Methylbutanoate [extracellular space] <=> Isovalerate, 3-Methylbutanoate [periplasm] | several | - | - | -
ISOVALt2rpp: Isovalerate transport via proton symport, periplasmatic | H+ [periplasm] + Isovalerate, 3-Methylbutanoate [periplasm] <=> H+ [cytosol] + Isovalerate, 3-Methylbutanoate [cytosol] | several | - | - | -
KPROFEN_GLCtex: Ketoprofen Glucuronide diffusion extracellular to periplasm | Ketoprofen Glucuronide [extracellular space] <=> Ketoprofen Glucuronide [periplasm] | several | - | - | -
KPROFEN_GLCt2pp: Glucuronate transport in via proton symport Ketoprofen Glucuronide, periplasmatic | H+ [periplasm] + Ketoprofen Glucuronide [periplasm] => H+ [cytosol] + Ketoprofen Glucuronide [cytosol] | several | - | - | -
KPROFENtepp: beta-glucuronidase reaction product export Ketoprofen (2-(3-Benzoylphenyl)Propionic Acid), periplasmatic | Ketoprofen (2-(3-Benzoylphenyl)Propionic Acid) [cytosol] => Ketoprofen (2-(3-Benzoylphenyl)Propionic Acid) [periplasm] | several | - | - | -
KPROFENtex: Ketoprofen (2-(3-Benzoylphenyl)Propionic Acid) diffusion extracellular to periplasm | Ketoprofen (2-(3-Benzoylphenyl)Propionic Acid) [extracellular space] <=> Ketoprofen (2-(3-Benzoylphenyl)Propionic Acid) [periplasm] | several | - | - | -
LACTLtex: Lactulose diffusion extracellular to periplasm | Lactulose [extracellular space] <=> Lactulose [periplasm] | several | - | - | -
LACTLtpp: Lactulose transport via proton symport, periplasmatic | H+ [periplasm] + Lactulose [periplasm] <=> H+ [cytosol] + Lactulose [cytosol] | several | - | - | -
LAC_Dtex: D-lactate diffusion extracellular to periplasm | D-lactate [extracellular space] <=> D-lactate [periplasm] | several | - | - | -
D_LACt2pp: D-Lactate Transport via Proton Symport, periplasmatic | H+ [periplasm] + D-lactate [periplasm] <=> H+ [cytosol] + D-lactate [cytosol] | several | - | - | -
LAC_Ltex: L-lactate diffusion extracellular to periplasm | L-lactate [extracellular space] <=> L-lactate [periplasm] | several | - | - | -